Pathway: Methane metabolism - Termitidicoccus mucosus
KEGG pathway tmv00680
Organism: Termitidicoccus mucosus (Prokaryotes > Bacteria > Verrucomicrobiota > Termitidicoccus)
The steps and any description are KEGG's general ones. This genome's genes are matched to them by orthology.
Class: Metabolism > Energy metabolism

Serine biosynthesis, glycerate-3P => serine (module M00020, partly present)
1) 3-Phospho-D-glycerate => 3-Phosphonooxypyruvate. 3-Phospho-D-glycerate + NAD+ <=> 3-Phosphonooxypyruvate + NADH + H+ (R01513, EC 1.1.1.95). Catalysed by D-3-phosphoglycerate dehydrogenase / 2-oxoglutarate reductase: OH491_08690, serA (OH491_25785).
2) 3-Phosphonooxypyruvate => O-Phospho-L-serine. Reaction R04173. No gene is listed for this step.
3) O-Phospho-L-serine => L-Serine. O-Phospho-L-serine + H2O <=> L-Serine + Orthophosphate (R00582, EC 3.1.3.3). Catalysed by phosphoserine / homoserine phosphotransferase: thrH (OH491_00945).

Formaldehyde assimilation, ribulose monophosphate pathway (module M00345, partly present)
1) D-Ribulose 5-phosphate + Formaldehyde => D-arabino-Hex-3-ulose 6-phosphate. Reaction R05338. No gene is listed for this step.
2) D-arabino-Hex-3-ulose 6-phosphate => D-Fructose 6-phosphate. Reaction R05339. No gene is listed for this step.
3) D-Fructose 6-phosphate => D-Fructose 1,6-bisphosphate. ATP + D-Fructose 6-phosphate <=> ADP + D-Fructose 1,6-bisphosphate (R00756, EC 2.7.1.11). Catalysed by ATP-dependent phosphofructokinase / diphosphate-dependent phosphofructokinase: OH491_14090.
4) D-Fructose 1,6-bisphosphate <=> D-Glyceraldehyde 3-phosphate. D-Fructose 1,6-bisphosphate <=> Glycerone phosphate + D-Glyceraldehyde 3-phosphate (R01068, EC 4.1.2.13). Catalysed by fructose-bisphosphate aldolase, class II: OH491_22015.

Further reactions
  Glycine => L-Serine. 5,10-Methylenetetrahydrofolate + Glycine + H2O <=> Tetrahydrofolate + L-Serine (R00945, EC 2.1.2.1). Catalysed by glycine hydroxymethyltransferase: OH491_05545.
  Hydroxypyruvate => D-Glycerate. D-Glycerate + NAD+ <=> Hydroxypyruvate + NADH + H+ (R01388, EC 1.1.1.29). Catalysed by glycerate dehydrogenase: OH491_24135.
  2-Phospho-D-glycerate <=> Phosphoenolpyruvate. 2-Phospho-D-glycerate <=> Phosphoenolpyruvate + H2O (R00658, EC 4.2.1.11). Catalysed by enolase 1/2/3: eno (OH491_13795), eno (OH491_19030).
  Oxaloacetate => (S)-Malate. (S)-Malate + NAD+ <=> Oxaloacetate + NADH + H+ (R00342, EC 1.1.1.37). Catalysed by malate dehydrogenase: OH491_08670.
  Acetate <=> Acetyl phosphate. ATP + Acetate <=> ADP + Acetyl phosphate (R00315, EC 2.7.2.1). Catalysed by acetate kinase: OH491_21290.
  Acetyl phosphate <=> Acetyl-CoA. Acetyl-CoA + Orthophosphate <=> CoA + Acetyl phosphate (R00230, EC 2.3.1.8). Catalysed by phosphate acetyltransferase: OH491_21230.
  Acetate <=> Acetyl-CoA. ATP + Acetate + CoA <=> AMP + Diphosphate + Acetyl-CoA (R00235, EC 6.2.1.1). Catalysed by acetyl-CoA synthetase: acs (OH491_06180).
  (2R)-3-Sulfolactate => 3-Sulfopyruvate. (2R)-3-Sulfolactate + NAD+ <=> 3-Sulfopyruvate + NADH + H+ (R07136, EC 1.1.1.37). Catalysed by malate dehydrogenase: OH491_08670.
  Methanol => 2-(Methylthio)ethanesulfonate. Methanol + Coenzyme M <=> 2-(Methylthio)ethanesulfonate + H2O (R09098, EC 2.1.1.90). Catalysed by methanol---5-hydroxybenzimidazolylcobamide Co-methyltransferase: OH491_00435.
  L-Serine => 5,10-Methylenetetrahydromethanopterin. L-Serine + 5,6,7,8-Tetrahydromethanopterin <=> 5,10-Methylenetetrahydromethanopterin + Glycine + H2O (R09099, EC 2.1.2.1). Catalysed by glycine hydroxymethyltransferase: OH491_05545.
  2-Phospho-D-glycerate <=> 3-Phospho-D-glycerate (R01518, EC 5.4.2.12). Catalysed by 2,3-bisphosphoglycerate-independent phosphoglycerate mutase: gpmI (OH491_13110).
